EMBL GEMs Phaeobacter porticola P97: Pentose phosphate pathway
Organism: Phaeobacter porticola P97
12 reactions and 14 genes.
The model file names no subsystems; reactions are grouped by the subsystem or pathway that their identifiers have in BiGG, VMH, KEGG or MetaCyc, so a group may be only a fragment of its pathway.

- Sedoheptulose 1,7-bisphosphate <-> Dihydroxyacetone phosphate + D-Erythrose 4-phosphate in the cytosol. Sedoheptulose 1,7-bisphosphate D-glyceraldehyde-3-phosphate-lyase (EC 4.1.2.13), encoded by WP_072505107.1.
- Glyceraldehyde 3-phosphate + Sedoheptulose 7-phosphate <-> D-Erythrose 4-phosphate + D-Fructose 6-phosphate in the cytosol. Transaldolase (EC 2.2.1.2), encoded by WP_072505527.1.
- D-Erythrose 4-phosphate + D-Xylulose 5-phosphate <-> D-Fructose 6-phosphate + Glyceraldehyde 3-phosphate in the cytosol. Transketolase (EC 2.2.1.1), encoded by WP_072504718.1 or (WP_072506802.1 and WP_072506845.1).
- Alpha-D-Ribose 5-phosphate + D-Xylulose 5-phosphate <-> Glyceraldehyde 3-phosphate + Sedoheptulose 7-phosphate in the cytosol. Transketolase (EC 2.2.1.1), encoded by WP_072504718.1 or (WP_072506802.1 and WP_072506845.1).
- D-Glucose 6-phosphate + NADP+ <-> 6-phospho-D-glucono-1,5-lactone + H+ + NADPH in the cytosol. Glucose 6-phosphate dehydrogenase (EC 1.1.1.49), encoded by WP_072503902.1 or WP_072504547.1.
- 6-phospho-D-glucono-1,5-lactone + H2O -> 6-Phospho-D-gluconate + H+ in the cytosol. 6-phosphogluconolactonase (EC 3.1.1.31), encoded by WP_072504548.1.
- 6-Phospho-D-gluconate -> 2-Dehydro-3-deoxy-D-gluconate 6-phosphate + H2O in the cytosol. 6-phosphogluconate dehydratase (EC 4.2.1.12), encoded by WP_072503901.1.
- 2-Dehydro-3-deoxy-D-gluconate 6-phosphate -> Glyceraldehyde 3-phosphate + Pyruvate in the cytosol. 2-dehydro-3-deoxy-phosphogluconate aldolase (EC 4.1.2.55), encoded by WP_072503900.1.
- D-Glucose 6-phosphate <-> Beta D glucose 6 phosphate in the cytosol. Glucose 6 phosphate isomerase (EC 5.3.1.9), encoded by WP_072503903.1.
- NADP+ + Beta D glucose 6 phosphate -> 6-phospho-D-glucono-1,5-lactone + H+ + NADPH in the cytosol. Beta-D-Glucose-6-phosphate NADP+ 1-oxoreductase (EC 1.1.1.49), encoded by WP_072504547.1.
- Alpha-D-Ribose 5-phosphate <-> D-Ribulose 5-phosphate in the cytosol. Ribose-5-phosphate isomerase (EC 5.3.1.6), encoded by WP_072504167.1 or WP_072505095.1.
- D-Ribulose 5-phosphate <-> D-Xylulose 5-phosphate in the cytosol. Ribulose 5-phosphate 3-epimerase (EC 5.1.3.1), encoded by WP_072505667.1.